Histidine biosynthesis in Permianibacter aggregans HW001

Genome GCF_009756665.1 (Gammaproteobacteria); 10 of 11 orthologous groups present.

- PrsA, Phosphoribosylpyrophosphate synthetase (COG0462; EC 2.7.6.1): E2H98_RS00220 (WP_133592978.1, 301 aa), E2H98_RS14170 (WP_133590381.1, 314 aa)
  D-ribose 5-phosphate + ATP = 5-phospho-alpha-D-ribose 1-diphosphate + AMP + H(+)
- HisG, ATP phosphoribosyltransferase (COG0040; EC 2.4.2.17): E2H98_RS16710 (WP_133592382.1, 282 aa)
  1-(5-phospho-beta-D-ribosyl)-ATP + diphosphate = 5-phospho-alpha-D-ribose 1-diphosphate + ATP
- HisI2, Phosphoribosyl-ATP pyrophosphohydrolase (COG0140; EC 3.6.1.31): E2H98_RS16685 (WP_133592372.1, 410 aa)
  1-(5-phospho-beta-D-ribosyl)-ATP + H2O = 1-(5-phospho-beta-D-ribosyl)-5'-AMP + diphosphate + H(+)
- HisI1, Phosphoribosyl-AMP cyclohydrolase (COG0139; EC 3.5.4.19): E2H98_RS16685 (WP_133592372.1, 410 aa)
  1-(5-phospho-beta-D-ribosyl)-5'-AMP + H2O = 1-(5-phospho-beta-D-ribosyl)-5-[(5-phospho-beta-D-ribosylamino)methylideneamino]imidazole-4-carboxamide
- HisA, Phosphoribosylformimino-5-aminoimidazole carboxamide ribonucleotide (ProFAR) isomerase (COG0106; EC 5.3.1.16): E2H98_RS07450 (WP_133588358.1, 239 aa), E2H98_RS16685 (WP_133592372.1, 410 aa)
  1-(5-phospho-beta-D-ribosyl)-5-[(5-phospho-beta-D-ribosylamino)methylideneamino]imidazole-4-carboxamide = 5-[(5-phospho-1-deoxy-D-ribulos-1-ylimino)methylamino]-1-(5-phospho-beta-D-ribosyl)imidazole-4-carboxamide
- HisF, Imidazole glycerol-phosphate, synthase subunit (COG0107; EC 4.3.2.10): E2H98_RS16690 (WP_133592374.1, 255 aa)
  5-[(5-phospho-1-deoxy-D-ribulos-1-ylimino)methylamino]-1-(5-phospho-beta-D-ribosyl)imidazole-4-carboxamide + L-glutamine = D-erythro-1-(imidazol-4-yl)glycerol 3-phosphate + 5-amino-1-(5-phospho-beta-D-ribosyl)imidazole-4-carboxamide + L-glutamate + H(+)
- HisH, Imidazole glycerol-phosphate synthase, glutamine amidotransferase subunit (COG0118; EC 4.3.2.10): E2H98_RS16695 (WP_198325158.1, 196 aa)
  5-[(5-phospho-1-deoxy-D-ribulos-1-ylimino)methylamino]-1-(5-phospho-beta-D-ribosyl)imidazole-4-carboxamide + L-glutamine = D-erythro-1-(imidazol-4-yl)glycerol 3-phosphate + 5-amino-1-(5-phospho-beta-D-ribosyl)imidazole-4-carboxamide + L-glutamate + H(+)
- HisB2, Imidazole glycerol-phosphate dehydratase (COG0131; EC 4.2.1.19): E2H98_RS16700 (WP_198325159.1, 191 aa)
  D-erythro-1-(imidazol-4-yl)glycerol 3-phosphate = 3-(imidazol-4-yl)-2-oxopropyl phosphate + H2O
- HisB1/GmhB, Histidinol phosphatase, HAD superfamily (COG0241; EC 3.1.3.15): E2H98_RS17410 (WP_198325333.1, 188 aa)
  L-histidinol phosphate + H2O = L-histidinol + phosphate
- HisD, Histidinol dehydrogenase (COG0141; EC 1.1.1.23): E2H98_RS16680 (WP_133592370.1, 399 aa)
  L-histidinol + 2 NAD(+) + H2O = L-histidine + 2 NADH + 3 H(+)
Not found in this genome: HIS2 (COG1387)
